Gluconeogenesis in Colius striatus

Class: Carbohydrate biosynthesis. Proteins placed by automatic annotation (unreviewed entries).

Member: phosphoenolpyruvate carboxykinase (GTP) (EC 4.1.1.32). Genes: N325_03467 (A0A091K697)
  oxaloacetate + GTP = phosphoenolpyruvate + GDP + CO2 [RHEA:10388]
  L-seryl-[protein] + GTP = O-phospho-L-seryl-[protein] + GDP + H(+) [RHEA:64020]
Member: fructose-bisphosphatase (EC 3.1.3.11). Genes: N325_05686 (A0A091KA46), N325_05687 (A0A091KBY8)
  beta-D-fructose 1,6-bisphosphate + H2O = beta-D-fructose 6-phosphate + phosphate [RHEA:11064]
Member: glucose-6-phosphatase (EC 3.1.3.9). Genes: N325_04471 (A0A091JWD9), N325_02335 (A0A091K3N5)
  D-glucose 6-phosphate + H2O = D-glucose + phosphate [RHEA:16689]
Member: triose-phosphate isomerase (EC 5.3.1.1); methylglyoxal synthase (EC 4.2.3.3). Genes: N325_03389 (A0A091K258)
  D-glyceraldehyde 3-phosphate = dihydroxyacetone phosphate [RHEA:18585]
  dihydroxyacetone phosphate = methylglyoxal + phosphate [RHEA:17937]
